A KEGG organism pathway
Organism: Pseudogemmatithrix spongiicola (Prokaryotes > Bacteria > Gemmatimonadota > Pseudogemmatithrix)
Genes are placed on KEGG's reference pathway by orthology. The organism may not use every step.
Only part of this genome's gene assignments is listed here.

Reactions
Nitrous oxide => Nitrogen. Nitrogen + 2 Ferricytochrome c + H2O <=> Nitrous oxide + 2 Ferrocytochrome c + 2 H+ (R02804, EC 1.7.2.4). Catalysed by nitrous-oxide reductase: nosZ (Strain318_002108).
Ammonia => L-Glutamine. ATP + L-Glutamate + Ammonia <=> ADP + Orthophosphate + L-Glutamine (R00253, EC 6.3.1.2). Catalysed by glutamine synthetase: glnA (Strain318_000091), Strain318_000100.
L-Glutamate <=> Ammonia. L-Glutamate + NAD+ + H2O <=> 2-Oxoglutarate + Ammonia + NADH + H+ (R00243, EC 1.4.1.3). Catalysed by glutamate dehydrogenase (NAD(P)+): Strain318_001429.
L-Glutamate <=> Ammonia. L-Glutamate + NADP+ + H2O <=> 2-Oxoglutarate + Ammonia + NADPH + H+ (R00248, EC 1.4.1.3). Catalysed by glutamate dehydrogenase (NAD(P)+): Strain318_001429.

The pathway described above: Nitrogen metabolism - Pseudogemmatithrix spongiicola
KEGG pathway pspc00910
Class: Metabolism > Energy metabolism
